Cytoskeleton organisation > microtubular network > microtubule Tubulin heterodimer formation > gamma-Tubulin Ring Complex (gamma-TuRC)
Physcomitrium patens, MapMan bin assignment (PLAZA 5.0)

Identifier: 20.1.2.1
Parent bin: Cytoskeleton organisation > microtubular network > microtubule Tubulin heterodimer formation
Child terms with annotated genes: Cytoskeleton organisation > microtubular network > microtubule Tubulin heterodimer formation > gamma-Tubulin Ring Complex (gamma-TuRC) > gamma tubulin component TUG1 (2); Cytoskeleton organisation > microtubular network > microtubule Tubulin heterodimer formation > gamma-Tubulin Ring Complex (gamma-TuRC) > component GCP2 (4); Cytoskeleton organisation > microtubular network > microtubule Tubulin heterodimer formation > gamma-Tubulin Ring Complex (gamma-TuRC) > component GCP3 (2); Cytoskeleton organisation > microtubular network > microtubule Tubulin heterodimer formation > gamma-Tubulin Ring Complex (gamma-TuRC) > component GCP4 (1); Cytoskeleton organisation > microtubular network > microtubule Tubulin heterodimer formation > gamma-Tubulin Ring Complex (gamma-TuRC) > component GCP5 (1); Cytoskeleton organisation > microtubular network > microtubule Tubulin heterodimer formation > gamma-Tubulin Ring Complex (gamma-TuRC) > component GCP6 (1); Cytoskeleton organisation > microtubular network > microtubule Tubulin heterodimer formation > gamma-Tubulin Ring Complex (gamma-TuRC) > regulatory component GCP-WD/NEDD1 (4)

Cytoskeleton organisation > microtubular network > microtubule Tubulin heterodimer formation > gamma-Tubulin Ring Complex (gamma-TuRC) > gamma tubulin component TUG1 (2):
LOC112272805, LOC112274732

Cytoskeleton organisation > microtubular network > microtubule Tubulin heterodimer formation > gamma-Tubulin Ring Complex (gamma-TuRC) > component GCP2 (4):
- Pp3c13_20568
- Pp3c13_20560
- LOC112275936 (gamma-tubulin complex component 2)
- LOC112286005 (gamma-tubulin complex component 2)

Cytoskeleton organisation > microtubular network > microtubule Tubulin heterodimer formation > gamma-Tubulin Ring Complex (gamma-TuRC) > component GCP3 (2):
LOC112273014, LOC112276873

Cytoskeleton organisation > microtubular network > microtubule Tubulin heterodimer formation > gamma-Tubulin Ring Complex (gamma-TuRC) > component GCP4 (1):
- LOC112291931 (gamma-tubulin complex component 4)

Cytoskeleton organisation > microtubular network > microtubule Tubulin heterodimer formation > gamma-Tubulin Ring Complex (gamma-TuRC) > component GCP5 (1):
LOC112290340

Cytoskeleton organisation > microtubular network > microtubule Tubulin heterodimer formation > gamma-Tubulin Ring Complex (gamma-TuRC) > component GCP6 (1):
LOC112288988

Cytoskeleton organisation > microtubular network > microtubule Tubulin heterodimer formation > gamma-Tubulin Ring Complex (gamma-TuRC) > regulatory component GCP-WD/NEDD1 (4):
LOC112277937 LOC112280687 LOC112281374 LOC112290614
